crlf3
Organism: Danio rerio
Protein name: Cytokine receptor-like factor 3

Ligands in cell-cell communication lists:
- epoa: listed by ConnectomeDB2025; inferred from the human pair; PMID 37168680